Organism: Anhinga rufa. Proteins placed by automatic annotation (unreviewed entries).

Sub-pathway: FAD from FMN
Step 1 of 1: FAD synthase (EC 2.7.7.2). Genes: Flad1 (ANHRUF_R07586, A0A7L3GQL1)
  FMN + ATP + H(+) = FAD + diphosphate [RHEA:17237]

Pathway: FAD biosynthesis (cofactor biosynthesis) in Anhinga rufa.
